Tricarboxylic acid cycle in Persephonella hydrogeniphila

Class: Carbohydrate metabolism. Proteins placed by automatic annotation (unreviewed entries).

Sub-pathway: isocitrate from oxaloacetate
Step 1 of 2: citrate synthase (unknown stereospecificity) (EC 2.3.3.16); citrate (Si)-synthase (EC 2.3.3.1). Genes: SAMN06265182_1057 (A0A285NFW1)
  oxaloacetate + acetyl-CoA + H2O = citrate + CoA + H(+) [RHEA:16845]
Step 2 of 2: aconitate hydratase (EC 4.2.1.3). Genes: SAMN06265182_1815 (A0A285NLD2)
  citrate = D-threo-isocitrate [RHEA:10336]
Step 2 of 2: aconitate hydratase (EC 4.2.1.3); 2-methylisocitrate dehydratase (EC 4.2.1.99). Genes: SAMN06265182_1813 (A0A285NR18)
  citrate = D-threo-isocitrate [RHEA:10336]
  (2S,3R)-3-hydroxybutane-1,2,3-tricarboxylate = 2-methyl-cis-aconitate + H2O [RHEA:17941]

Sub-pathway: succinate from succinyl-CoA (ligase route)
Step 1 of 1: succinate--CoA ligase (ADP-forming) (EC 6.2.1.5); succinate--CoA ligase (GDP-forming) (EC 6.2.1.4). Genes: sucD (SAMN06265182_1141, A0A285NEX1), sucC (SAMN06265182_1142, A0A285NJM6)
  succinate + ATP + CoA = succinyl-CoA + ADP + phosphate [RHEA:17661]
  GTP + succinate + CoA = succinyl-CoA + GDP + phosphate [RHEA:22120]

Sub-pathway: fumarate from succinate (eukaryal route)
Step 1 of 1: succinate dehydrogenase (EC 1.3.5.1). Genes: SAMN06265182_1296 (A0A285NHS7)
  a quinone + succinate = fumarate + a quinol [RHEA:40523]

Not placed at a step:
Other members. Genes: SAMN06265182_0165 (A0A285N1F4), SAMN06265182_0110 (A0A285N319)
